Proteasome - Pieris brassicae (large cabbage white)
KEGG pathway pbx03050
Organism: Pieris brassicae (large cabbage white) (Eukaryotes > Animals > Insects > Lepidoptera)
Genes are placed on KEGG's reference pathway by orthology. The organism may not use every step.
Class: Genetic Information Processing > Folding, sorting and degradation

[Genes]
* Rpn3 (123711810): probable 26S proteasome non-ATPase regulatory subunit 3 [K03033]
* 123714548: 26S proteasome non-ATPase regulatory subunit 9 [K06693]
* Rpn5 (123717437): 26S proteasome non-ATPase regulatory subunit 12 [K03035]
* Rpn6 (123710201): 26S proteasome non-ATPase regulatory subunit 11 [K03036]
* Rpn7 (123711701): 26S proteasome non-ATPase regulatory subunit 6 [K03037]
* Rpn8 (123708976): 26S proteasome non-ATPase regulatory subunit 7 [K03038]
* Rpn9 (123717482): 26S proteasome non-ATPase regulatory subunit 13 [K03039]
* Rpn11 (123713196): 26S proteasome non-ATPase regulatory subunit 14 [K03030]
* Rpn12 (123713947): 26S proteasome non-ATPase regulatory subunit 8 [K03031]
* Rpn10 (123712118): 26S proteasome non-ATPase regulatory subunit 4 [K03029]
* Rpn1 (123710067): 26S proteasome non-ATPase regulatory subunit 2 [K03028]
* Rpn2 (123708120): 26S proteasome non-ATPase regulatory subunit 1 [K03032]
* Rpn13 (123716069): proteasomal ubiquitin receptor ADRM1 isoform X1 [K06691]
* Rpt1 (123712696): 26S proteasome regulatory subunit 7 [K03061]
* Rpt2 (123720439): 26S proteasome regulatory subunit 4 [K03062]
* Rpt6 (123706695): 26S proteasome regulatory subunit 8 [K03066]
* Rpt4 (123707712): 26S proteasome regulatory subunit 10B [K03064]
* Rpt5 (123720591): 26S proteasome regulatory subunit 6A-B [K03065]
* Rpt3 (123714026): 26S proteasome regulatory subunit 6B [K03063]
* REG (123710164): proteasome activator complex subunit 3 isoform X1 [K06698]
* 123710304: proteasome subunit alpha type-6-like [K02730; EC 3.4.25.1]
* Prosalpha2 (123711386): proteasome subunit alpha type-2 [K02726; EC 3.4.25.1]
* Prosalpha3 (123713042): proteasome subunit alpha type-4 [K02728; EC 3.4.25.1]
* Prosalpha4 (123707585): proteasome subunit alpha type-7-1 [K02731; EC 3.4.25.1]
* 123714733: proteasome subunit alpha type-7-1-like [K02731; EC 3.4.25.1]
* Prosalpha5 (123710803): proteasome subunit alpha type-5 [K02729; EC 3.4.25.1]
* Prosalpha6 (123711703): proteasome subunit alpha type-1 isoform X1 [K02725; EC 3.4.25.1]
* Prosalpha7 (123714377): proteasome subunit alpha type-3 [K02727; EC 3.4.25.1]
* Prosbeta1 (123714147): proteasome subunit beta type-6 [K02738; EC 3.4.25.1]
* Prosbeta2 (123707655): proteasome subunit beta type-7 [K02739; EC 3.4.25.1]
* Prosbeta3 (123707726): proteasome subunit beta type-3 [K02735; EC 3.4.25.1]
* Prosbeta4 (123709321): proteasome subunit beta type-2 [K02734; EC 3.4.25.1]
* 123714543: proteasome subunit beta type-2-like isoform X1 [K02734; EC 3.4.25.1]
* Prosbeta5 (123714341): proteasome subunit beta type-5 [K02737; EC 3.4.25.1]
* Prosbeta6 (123716076): proteasome subunit beta type-1 [K02732; EC 3.4.25.1]
* Prosbeta7 (123715219): proteasome subunit beta type-4 [K02736; EC 3.4.25.1]
* Pomp (123715688): proteasome maturation protein [K11599]
